L-proline degradation into L-glutamate in Sphingobacterium cellulitidis

Class: Amino-acid degradation. Proteins placed by automatic annotation (unreviewed entries).

Sub-pathway: L-glutamate from L-proline
Step 2 of 2: L-glutamate gamma-semialdehyde dehydrogenase (EC 1.2.1.88). Genes: pruA (GCM10011516_24580, A0A8H9G0L7)
  L-glutamate 5-semialdehyde + NAD(+) + H2O = L-glutamate + NADH + 2 H(+) [RHEA:30235]
